Pathway: Alanine, aspartate and glutamate metabolism - Moraxella veridica
KEGG pathway mvf00250
Organism: Moraxella veridica (Prokaryotes > Bacteria > other Gammaproteobacteria > Moraxella)
Genes are placed on KEGG's reference pathway by orthology. The organism may not use every step.
Only part of this genome's gene assignments is listed here.
Class: Metabolism > Amino acid metabolism

## Reactions
4-Aminobutanoate <=> Succinate semialdehyde. 4-Aminobutanoate + 2-Oxoglutarate <=> Succinate semialdehyde + L-Glutamate (R01648, EC 2.6.1.19). Catalysed by 4-aminobutyrate aminotransferase / (S)-3-amino-2-methylpropionate transaminase / 5-aminovalerate transaminase: gabT (ACE1C5_03890).
L-Glutamate <=> Ammonia + 2-Oxoglutarate. L-Glutamate + NADP+ + H2O <=> 2-Oxoglutarate + Ammonia + NADPH + H+ (R00248, EC 1.4.1.13, 1.4.1.4). Catalysed by glutamate dehydrogenase (NADP+): gdhA (ACE1C5_01865); glutamate synthase (NADPH) large chain: gltB (ACE1C5_02990).
L-Glutamine + 2-Oxoglutarate => L-Glutamate. 2 L-Glutamate + NADP+ <=> L-Glutamine + 2-Oxoglutarate + NADPH + H+ (R00114, EC 1.4.1.13). Catalysed by glutamate synthase (NADPH) large chain: gltB.
L-Glutamate => L-Glutamine. ATP + L-Glutamate + Ammonia <=> ADP + Orthophosphate + L-Glutamine (R00253, EC 6.3.1.2). Catalysed by glutamine synthetase: glnA (ACE1C5_05310).
L-Glutamine => Ammonia + L-Glutamate. L-Glutamine + H2O <=> L-Glutamate + Ammonia (R00256, EC 6.3.5.5). Catalysed by carbamoyl-phosphate synthase large subunit: carB (ACE1C5_05505); carbamoyl-phosphate synthase small subunit: carA (ACE1C5_05520).
L-Glutamine => Carbamoyl phosphate. 2 ATP + L-Glutamine + HCO3- + H2O <=> 2 ADP + Orthophosphate + L-Glutamate + Carbamoyl phosphate (R00575, EC 6.3.5.5). Catalysed by carbamoyl-phosphate synthase large subunit: carB; carbamoyl-phosphate synthase small subunit: carA.
L-Glutamine => D-Glucosamine 6-phosphate. L-Glutamine + D-Fructose 6-phosphate <=> L-Glutamate + D-Glucosamine 6-phosphate (R00768, EC 2.6.1.16). Catalysed by glutamine---fructose-6-phosphate transaminase (isomerizing): glmS (ACE1C5_09355).
L-Glutamine => 5-Phosphoribosylamine. 5-Phosphoribosylamine + Diphosphate + L-Glutamate <=> L-Glutamine + 5-Phospho-alpha-D-ribose 1-diphosphate + H2O (R01072, EC 2.4.2.14). Catalysed by amidophosphoribosyltransferase: purF (ACE1C5_04595).
(S)-1-Pyrroline-5-carboxylate <=> L-Glutamate. (S)-1-Pyrroline-5-carboxylate + NAD+ + 2 H2O <=> L-Glutamate + NADH + H+ (R00707, EC 1.2.1.88). Catalysed by RHH-type transcriptional regulator, proline utilization regulon repressor / proline dehydrogenase / delta 1-pyrroline-5-carboxylate dehydrogenase: putA (ACE1C5_04550).
(S)-1-Pyrroline-5-carboxylate <=> L-Glutamate. (S)-1-Pyrroline-5-carboxylate + NADP+ + 2 H2O <=> L-Glutamate + NADPH + H+ (R00708, EC 1.2.1.88). Catalysed by RHH-type transcriptional regulator, proline utilization regulon repressor / proline dehydrogenase / delta 1-pyrroline-5-carboxylate dehydrogenase: putA.
L-Alanine <=> Pyruvate. L-Alanine + 2-Oxoglutarate <=> Pyruvate + L-Glutamate (R00258, EC 2.6.1.2). Catalysed by alanine-synthesizing transaminase: ACE1C5_05530.
L-Aspartate => Oxaloacetate. L-Aspartate + H2O + Oxygen <=> Oxaloacetate + Ammonia + Hydrogen peroxide (R00357, EC 1.4.3.16). Catalysed by L-aspartate oxidase: nadB (ACE1C5_03920).
N6-(1,2-Dicarboxyethyl)-AMP => Fumarate. N6-(1,2-Dicarboxyethyl)-AMP <=> Fumarate + AMP (R01083, EC 4.3.2.2). Catalysed by adenylosuccinate lyase: purB (ACE1C5_02620).
L-Aspartate => N-(L-Arginino)succinate. ATP + L-Citrulline + L-Aspartate <=> AMP + Diphosphate + N-(L-Arginino)succinate (R01954, EC 6.3.4.5). Catalysed by argininosuccinate synthase: argG (ACE1C5_06625).
N-(L-Arginino)succinate => Fumarate. N-(L-Arginino)succinate <=> Fumarate + L-Arginine (R01086, EC 4.3.2.1). Catalysed by argininosuccinate lyase: argH (ACE1C5_10035).
